Target: A6HIY4
Organism: Rattus norvegicus (translated from human by orthology)
Identifier: A6HIY4

Regulation collected from pathway and interaction resources:
1. A0A0G2JSI8 regulates transcription of A6HIY4 [HTRIdb; PMID 20610535]
2. Binding partners, no direction known: A0A0G2K126 [HuRI, IntAct; PMID 32296183]; A0A0G2KA07 [HuRI, IntAct; PMID 32296183]; A0A8J8Y3L8 [HuRI, IntAct; PMID 32296183]; A6K4P2 [HuRI, IntAct; PMID 32296183]; Krt87 [HuRI, IntAct; PMID 32296183]